Organism: Nitrosovibrio tenuis. Proteins placed by automatic annotation (unreviewed entries).

Sub-pathway: pyridoxine 5'-phosphate from D-erythrose 4-phosphate
Step 3 of 5: phosphoserine transaminase (EC 2.6.1.52). Genes: serC (SAMN05216387_10373, A0A1H7K2G9)
  O-phospho-L-serine + 2-oxoglutarate = 3-phosphooxypyruvate + L-glutamate [RHEA:14329]
  4-(phosphooxy)-L-threonine + 2-oxoglutarate = (R)-3-hydroxy-2-oxo-4-phosphooxybutanoate + L-glutamate [RHEA:16573]
Step 4 of 5: 4-hydroxythreonine-4-phosphate dehydrogenase (EC 1.1.1.262). Genes: pdxA (SAMN05216387_10681, A0A1H7N7L8)
  4-(phosphooxy)-L-threonine + NAD(+) = 3-amino-2-oxopropyl phosphate + CO2 + NADH [RHEA:32275]
Step 5 of 5: pyridoxine 5'-phosphate synthase (EC 2.6.99.2). Genes: pdxJ (SAMN05216387_102115, A0A1H7IB56)
  3-amino-2-oxopropyl phosphate + 1-deoxy-D-xylulose 5-phosphate = pyridoxine 5'-phosphate + phosphate + 2 H2O + H(+) [RHEA:15265]

Pathway: pyridoxine 5'-phosphate biosynthesis (cofactor biosynthesis) in Nitrosovibrio tenuis.
